A KEGG organism pathway
Organism: Ovis aries (sheep) (Eukaryotes > Animals > Mammals > Artiodactyla)
Projected from a reference pathway through KEGG orthologs, so not all of it need apply to this organism.

## Interactions and regulation (reference wiring, genes placed by orthology)
  Key: -> activation, -| inhibition, => induced expression, =| repressed expression, --- binding, -+- dissociation, ..> indirect effect, -/- lost interaction, ... state change.
  TLR1 --- TLR2
  TLR2 -> RAC1; the complex of MYD88 + TOLLIP + TIRAP
  RAC1 -> PIK3CB group (PIK3CB, PIK3CA, PIK3CD, PIK3R2, PIK3R1, PIK3R3)
  PIK3CB group -> AKT1/AKT3/AKT2 (indirect effect)
  AKT1/AKT3/AKT2 -> NFKB1/RELA (indirect effect)
  NFKB1/RELA => TNF; IL1B; IL6; IL12A/IL12B; CXCL8; CCL5; 100101238 [CCL3] group (100101238 [CCL3], 101111035 [CCL3], 101111303 [CCL3], 101113771 [CCL3], 101114535 [CCL3]); 101114285 [CCL4]
  LY96 --- TLR4
  TLR4 -> MYD88; TICAM2
  TICAM2 -> TICAM1
  TICAM1 -> TRAF3; the complex of TRAF6 + RIPK1
  the complex of TRAF6 + RIPK1 -> MAP3K7/114118284 [MAP3K7]
  MAP3K7/114118284 [MAP3K7] -> IKBKB; MAP2K3/MAP2K6; MAP2K4/MAP2K7 (phosphorylation)
  IKBKB phosphorylates NFKBIA
  NFKBIA -| NFKB1/RELA
  MAP2K4/MAP2K7 phosphorylates MAPK8/MAPK10/MAPK9
  MAPK8/MAPK10/MAPK9 phosphorylates FOS/JUN
  FOS/JUN => TNF; IL1B; IL6; IL12A/IL12B; CXCL8; CCL5; 100101238 [CCL3] group; 101114285 [CCL4]
  MAP2K3/MAP2K6 phosphorylates MAPK13 group (MAPK13, MAPK14, MAPK12, MAPK11)
  MAPK13 group -> FOS/JUN
  TRAF3 -> the complex of TBK1 + IKBKE
  the complex of TBK1 + IKBKE -> IRF7; IRF3 (phosphorylation)
  IRF7 => IFN1 group (IFN1, 101102963 [IFNA], 101103872 [IFNA], 101105135 [IFNA], 101105632 [IFNA], 101111435 [IFNA], 105601948 [IFNA], 114112827 [IFNA], 114113084 [IFNA], 114113089 [IFNA], 114113090 [IFNA], 121818512 [IFNA]); 101103376 [IFNB] group (101103376 [IFNB], 101103623 [IFNB], 101103702 [IFNB], 114112819 [IFNB], 114112830 [IFNB], 114112835 [IFNB], 114112840 [IFNB], 114112883 [IFNB], 114113004 [IFNB], 114113016 [IFNB], 114113206 [IFNB], 121818657 [IFNB])
  IRF3 => CD40; CD80; CD86; 101103376 [IFNB] group; CXCL10; CXCL11; CXCL9
  MYD88 -> the complex of IRAK1 + IRAK4; FADD
  FADD -> CASP8
  the complex of IRAK1 + IRAK4 -> TRAF6
  TRAF6 -> MAP3K7/114118284 [MAP3K7]; IRF5
  IRF5 => TNF; IL1B; IL6; IL12A/IL12B; CXCL8; CCL5; 100101238 [CCL3] group; IFN1 group; 101103376 [IFNB] group
  IRF5 is linked to 101114285 [CCL4] (relation type not given)
  TLR6 --- TLR2
  CD14 -> TLR4
  the complex of MYD88 + TIRAP -> TRAF6
  TAB1 --- TAB2; MAP3K7/114118284 [MAP3K7]
  the complex of IKBKB + CHUK + IKBKG -> NFKB1
  TLR5 -> MYD88
  RIPK1 -| TRAF6
  MAP3K8 -| NFKB1
  MAP3K8 phosphorylates MAP2K1/MAP2K2
  MAP2K1/MAP2K2 phosphorylates MAPK1/MAPK3
  MAPK1/MAPK3 -> FOS/JUN
  TLR9 -> MYD88
  MYD88 -> IRAK1
  TLR3 -> TICAM1
  TLR7/TLR8 --- MYD88
  IRAK4 --- TRAF6
  IRAK4 -> IRAK1 (phosphorylation)
  IRAK1 -> IRF7 (phosphorylation)
  TRAF6 -> IRF7 (phosphorylation)
  SPP1 -> IRF7
  CHUK phosphorylates IRF7
  IFN1 group -> IFNAR1/IFNAR2
  IFNAR1/IFNAR2 -> JAK1; TYK2
  TYK2 -> the complex of IRF9 + STAT2 + STAT1
  the complex of IRF9 + STAT2 + STAT1 => CXCL10; CXCL11
  JAK1 -> the complex of IRF9 + STAT2 + STAT1
  101103376 [IFNB] group -> IFNAR1/IFNAR2
  STAT1 => CXCL9

## Genes
  PIK3CB (101109759): phosphatidylinositol 4,5-bisphosphate 3-kinase catalytic subunit beta isoform [K00922; EC 2.7.1.153]
  PIK3CA (101110015): phosphatidylinositol 4,5-bisphosphate 3-kinase catalytic subunit alpha isoform [K00922; EC 2.7.1.153]
  PIK3CD (101117348): phosphatidylinositol 4,5-bisphosphate 3-kinase catalytic subunit delta isoform isoform X3 [K00922; EC 2.7.1.153]
  CTSK (101108972): cathepsin K isoform X1 [K01371; EC 3.4.22.38]
  FADD (101116783): FAS-associated death domain protein [K02373]
  NFKB1 (101108228): nuclear factor NF-kappa-B p105 subunit isoform X2 [K02580]
  PIK3R2 (101111546): phosphatidylinositol 3-kinase regulatory subunit beta isoform X2 [K02649]
  PIK3R1 (101121455): phosphatidylinositol 3-kinase regulatory subunit alpha isoform X3 [K02649]
  PIK3R3 (101123247): phosphatidylinositol 3-kinase regulatory subunit gamma isoform X1 [K02649]
  RIPK1 (101110186): receptor-interacting serine/threonine-protein kinase 1 isoform X1 [K02861; EC 2.7.11.1]
  TNF (443540): tumor necrosis factor [K03156]
  CD40 (443232): tumor necrosis factor receptor superfamily member 5 isoform X2 [K03160]
  TRAF3 (100036758): TNF receptor-associated factor 3 isoform X1 [K03174]
  TRAF6 (101107132): TNF receptor-associated factor 6 isoform X2 [K03175; EC 2.3.2.27]
  MAP2K1 (101123635): dual specificity mitogen-activated protein kinase kinase 1 isoform X2 [K04368; EC 2.7.12.2]
  MAP2K2 (101113846): dual specificity mitogen-activated protein kinase kinase 2 isoform X1 [K04369; EC 2.7.12.2]
  MAPK1 (101115485): mitogen-activated protein kinase 1 isoform X2 [K04371; EC 2.7.11.24]
  MAPK3 (101123008): mitogen-activated protein kinase 3 [K04371; EC 2.7.11.24]
  FOS (443218): protein c-Fos [K04379]
  CD14 (443216): monocyte differentiation antigen CD14 precursor [K04391]
  RAC1 (100101233): ras-related C3 botulinum toxin substrate 1 [K04392]
  CASP8 (101107334): caspase-8 isoform X1 [K04398; EC 3.4.22.61]
  TAB1 (101122943): TGF-beta-activated kinase 1 and MAP3K7-binding protein 1 [K04403]
  TAB2 (101122114): TGF-beta-activated kinase 1 and MAP3K7-binding protein 2 [K04404]
  MAP3K8 (101117094): mitogen-activated protein kinase kinase kinase 8 isoform X2 [K04415; EC 2.7.11.25]
  MAP3K7 (101108056): mitogen-activated protein kinase kinase kinase 7 isoform X4 [K04427; EC 2.7.11.25]
  114118284: mitogen-activated protein kinase kinase kinase 7-like [K04427; EC 2.7.11.25]
  MAP2K4 (101115045): dual specificity mitogen-activated protein kinase kinase 4 isoform X3 [K04430; EC 2.7.12.2]
  MAP2K7 (100302082): dual specificity mitogen-activated protein kinase kinase 7 [K04431; EC 2.7.12.2]
  MAP2K3 (101122959): dual specificity mitogen-activated protein kinase kinase 3 [K04432; EC 2.7.12.2]
  MAP2K6 (101115047): dual specificity mitogen-activated protein kinase kinase 6 isoform X1 [K04433; EC 2.7.12.2]
  MAPK8 (101116201): mitogen-activated protein kinase 8 isoform X1 [K04440; EC 2.7.11.24]
  MAPK10 (101120665): mitogen-activated protein kinase 10 isoform X2 [K04440; EC 2.7.11.24]
  MAPK9 (101120826): mitogen-activated protein kinase 9 isoform X1 [K04440; EC 2.7.11.24]
  MAPK13 (100194428): mitogen-activated protein kinase 13 [K04441; EC 2.7.11.24]
  MAPK14 (100217411): mitogen-activated protein kinase 14 [K04441; EC 2.7.11.24]
  MAPK12 (101115956): mitogen-activated protein kinase 12 isoform X1 [K04441; EC 2.7.11.24]
  MAPK11 (101116223): mitogen-activated protein kinase 11 isoform X2 [K04441; EC 2.7.11.24]
  JUN (443219): transcription factor Jun [K04448]
  AKT1 (100294652): RAC-alpha serine/threonine-protein kinase [K04456; EC 2.7.11.1]
  AKT3 (101118462): RAC-gamma serine/threonine-protein kinase isoform X2 [K04456; EC 2.7.11.1]
  AKT2 (101119242): RAC-beta serine/threonine-protein kinase [K04456; EC 2.7.11.1]
  CHUK (101111143): inhibitor of nuclear factor kappa-B kinase subunit alpha isoform X1 [K04467; EC 2.7.11.10]
  IL1B (443539): interleukin-1 beta precursor [K04519]
  IRF9 (101116656): interferon regulatory factor 9 isoform X3 [K04693]
  MYD88 (678682): myeloid differentiation primary response protein MyD88 [K04729]
  IRAK1 (101121405): interleukin-1 receptor-associated kinase 1 isoform X2 [K04730; EC 2.7.11.1]
  IRAK4 (100216438): interleukin-1 receptor-associated kinase 4 [K04733; EC 2.7.11.1]
  NFKBIA (780520): NF-kappa-B inhibitor alpha [K04734]
  RELA (101102191): transcription factor p65 [K04735]
  IFNAR1 (443126): interferon alpha/beta receptor 1 precursor [K05130]
  IFNAR2 (443363): interferon alpha/beta receptor 2 precursor [K05131]
  TLR1 (554261): toll-like receptor 1 [K05398]
  LBP (101104595): lipopolysaccharide-binding protein isoform X2 [K05399]
  105616741: lipopolysaccharide-binding protein-like isoform X2 [K05399]
  LY96 (101108235): lymphocyte antigen 96 [K05400]
  TLR3 (554258): toll-like receptor 3 precursor [K05401]
  TOLLIP (106991827): toll-interacting protein isoform X1 [K05402]
  TIRAP (101118490): toll/interleukin-1 receptor domain-containing adapter protein isoform X2 [K05403]
  TLR7 (554254): toll-like receptor 7 precursor [K05404]
  IL6 (443406): interleukin-6 precursor [K05405]
  IL12A (443064): interleukin-12 subunit alpha precursor [K05406]
  100101238: regakine 1-like protein precursor [K05408]
  101111035: C-C motif chemokine 3-like [K05408]
  101111303: C-C motif chemokine 18-like [K05408]
  101113771: C-C motif chemokine 3-like isoform X1 [K05408]
  101114535: C-C motif chemokine 3 [K05408]
  TICAM2 (105601870): TIR domain-containing adapter molecule 2 [K05409]
  TBK1 (101110830): serine/threonine-protein kinase TBK1 [K05410; EC 2.7.11.10]
  IRF3 (780485): interferon regulatory factor 3 [K05411]
  CD80 (554317): T-lymphocyte activation antigen CD80 precursor [K05412]
  CD86 (554318): T-lymphocyte activation antigen CD86 precursor [K05413]
  101102963: interferon alpha-H-like [K05414]
  101103872: interferon alpha-2-like [K05414]
  101105135: interferon alpha-H [K05414]
  101105632: interferon alpha-H-like [K05414]
  101111435: interferon alpha-H-like [K05414]
  105601948: interferon alpha-H-like [K05414]
  114112827: interferon alpha-3-like [K05414]
  114113084: interferon alpha-14-like [K05414]
  114113089: interferon alpha-2-like [K05414]
  114113090: interferon alpha-H-like [K05414]
  121818512: interferon alpha-2-like [K05414]
  IFN1 (492823): interferon alpha-1 [K05414]
  101103376: interferon beta-2-like [K05415]
  101103623: interferon beta-2 [K05415]
  101103702: interferon beta-2-like [K05415]
  114112819: interferon beta-2-like [K05415]
  114112830: interferon beta-2-like [K05415]
  114112835: interferon beta-2-like [K05415]
  114112840: interferon beta-2-like [K05415]
  114112883: interferon beta-2 [K05415]
  114113004: interferon beta-2-like [K05415]
  114113016: interferon beta-2-like [K05415]
  114113206: interferon beta-2-like [K05415]
  121818657: interferon beta-2-like [K05415]
  CXCL9 (101108489): C-X-C motif chemokine 9 isoform X1 [K05416]
  IL12B (443472): interleukin-12 subunit beta precursor [K05425]
  TICAM1 (101111016): TIR domain-containing adapter molecule 1 [K05842]
  SPP1 (443058): osteopontin precursor [K06250]
  IKBKB (780484): inhibitor of nuclear factor kappa-B kinase subunit beta isoform X2 [K07209; EC 2.7.11.10]
  IKBKG (101107332): NF-kappa-B essential modulator isoform X3 [K07210]
  IKBKE (101116923): inhibitor of nuclear factor kappa-B kinase subunit epsilon isoform X1 [K07211; EC 2.7.11.10]
  IRF5 (101105408): interferon regulatory factor 5 [K09446]
  IRF7 (101103683): interferon regulatory factor 7 isoform X1 [K09447]
  CXCL8 (443418): interleukin-8 precursor [K10030]
  TLR2 (554262): toll-like receptor 2 precursor [K10159]
  TLR4 (554263): toll-like receptor 4 precursor [K10160]
  TLR9 (494547): toll-like receptor 9 precursor [K10161]
  TLR5 (554256): toll-like receptor 5 [K10168]
  TLR6 (554257): toll-like receptor 6 [K10169]
  TLR8 (554259): toll-like receptor 8 precursor [K10170]
  JAK1 (101110716): tyrosine-protein kinase JAK1 [K11217; EC 2.7.10.2]
  TYK2 (101117248): non-receptor tyrosine-protein kinase TYK2 [K11219; EC 2.7.10.2]
  STAT1 (100307049): signal transducer and activator of transcription 1-alpha/beta [K11220]
  STAT2 (101108211): signal transducer and activator of transcription 2 isoform X1 [K11221]
  CCL5 (101115553): C-C motif chemokine 5 [K12499]
  CXCL10 (442997): C-X-C motif chemokine 10 precursor [K12671]
  CXCL11 (101108750): C-X-C motif chemokine 11 isoform X1 [K12672]
  101114285: C-C motif chemokine 4 [K12964]

Name of this pathway: Toll-like receptor signaling pathway - Ovis aries (sheep)
KEGG pathway oas04620
Class: Organismal Systems > Immune system

Specific families of pattern recognition receptors are responsible for detecting microbial pathogens and generating innate immune responses. Toll-like receptors (TLRs) are membrane-bound receptors identified as homologs of Toll in Drosophila. Mammalian TLRs are expressed on innate immune cells, such as macrophages and dendritic cells, and respond to the membrane components of Gram-positive or Gram-negative bacteria. Pathogen recognition by TLRs provokes rapid activation of innate immunity by inducing production of proinflammatory cytokines and upregulation of costimulatory molecules. TLR signaling pathways are separated into two groups: a MyD88-dependent pathway that leads to the production of proinflammatory cytokines with quick activation of NF-{kappa}B and MAPK, and a MyD88-independent pathway associated with the induction of IFN-beta and IFN-inducible genes, and maturation of dendritic cells with slow activation of NF-{kappa}B and MAPK.
